One subsystem of EMBL GEMs Enterovibrio nigricans DSM 22720, a genome-scale metabolic model of Enterovibrio nigricans DSM 22720: 5 reactions and 3 genes.
The model file names no subsystems; reactions are grouped by the subsystem or pathway that their identifiers have in BiGG, VMH, KEGG or MetaCyc, so a group may be only a fragment of its pathway.

reaction | equation | compartment | EC | gene rule | PMID
Acyl Carrier Protein Synthase | CoA + H2O -> 2 H+ + Pantetheine 4'-phosphate + Adenosine 3',5'-bisphosphate | cytosol | 3.6.1.- | WP_078753073.1 | -
Oxygen Independent coproporphyrinogen-III oxidase | 2 S-Adenosyl-L-methionine + Coproporphyrinogen III + 2 NADPH + 2 Ferredoxin (oxidized form 4:2) -> 2 CO2 + 2 5'-Deoxyadenosine + 2 H+ + 2 L-Methionine + 2 NADP+ + Protoporphyrinogen IX + 2 Ferredoxin (reduced form 4:2) | cytosol | - | WP_078753461.1 | -
Hydroxymethylpyrimidine kinase (CTP) | 4-Amino-5-hydroxymethyl-2-methylpyrimidine + CTP -> 4-Amino-2-methyl-5-phosphomethylpyrimidine + CDP + H+ | cytosol | - | WP_078754797.1 | -
Hydroxymethylpyrimidine kinase (UTP) | 4-Amino-5-hydroxymethyl-2-methylpyrimidine + UTP -> 4-Amino-2-methyl-5-phosphomethylpyrimidine + H+ + UDP | cytosol | - | WP_078754797.1 | -
Hydroxymethylpyrimidine kinase (GTP) | 4-Amino-5-hydroxymethyl-2-methylpyrimidine + GTP -> 4-Amino-2-methyl-5-phosphomethylpyrimidine + GDP + H+ | cytosol | - | WP_078754797.1 | -

Genes: WP_078753073.1, WP_078753461.1, WP_078754797.1

Subsystem: Vitamins and Cofactor Biosynthesis